A KEGG organism pathway
Organism: Candidatus Methylospira mobilis (Prokaryotes > Bacteria > other Gammaproteobacteria > Methylospira)
Projected from a reference pathway through KEGG orthologs, so not all of it need apply to this organism.

Reactions
* Daidzin => Daidzein. Daidzin + H2O <=> Daidzein + beta-D-Glucose (R13051, EC 3.2.1.21). Catalysed by beta-glucosidase: F6R98_20845, F6R98_04970.
* Genistin => Genistein. Genistin + H2O <=> Genistein + beta-D-Glucose (R13052, EC 3.2.1.21). Catalysed by beta-glucosidase: F6R98_20845, F6R98_04970.
* Isoquercitrin => Quercetin. Isoquercitrin + H2O <=> Quercetin + beta-D-Glucose (R13065, EC 3.2.1.21). Catalysed by beta-glucosidase: F6R98_20845, F6R98_04970.
* Naringenin 7-O-beta-D-glucoside => Naringenin. Naringenin 7-O-beta-D-glucoside + H2O <=> Naringenin + beta-D-Glucose (R13081, EC 3.2.1.21). Catalysed by beta-glucosidase: F6R98_20845, F6R98_04970.

Name of this pathway: Degradation of flavonoids - Candidatus Methylospira mobilis
KEGG pathway mmob00946
Class: Metabolism > Biosynthesis of other secondary metabolites

Flavonoids are polyphenolic compounds with the C6-C3-C6 skeleton structure. Natural flavonoids, including their O-glycoside and C-glycoside forms, are synthesized as plant secondary metabolites and thus ubiquitously found in foods of plant origin. Because of the potential health benefits of dietary flavonoids, there has been much interest in characterizing the involvement of gut microbiome and identifying key metabolites and their interactions. For example, equol metabolized from soy products is known to have estrogenic activity.
